UDP-alpha-D-glucuronate biosynthesis in Acromyrmex echinatior

Class: Nucleotide-sugar biosynthesis. Proteins placed by automatic annotation (unreviewed entries).

Sub-pathway: UDP-alpha-D-glucuronate from UDP-alpha-D-glucose
Step 1 of 1: UDP-glucose 6-dehydrogenase (EC 1.1.1.22). Genes: G5I_09663 (F4WUT5)
  UDP-alpha-D-glucose + 2 NAD(+) + H2O = UDP-alpha-D-glucuronate + 2 NADH + 3 H(+) [RHEA:23596]
